EMBL GEMs Muricauda antarctica CGMCC 1 12174: Glycine, serine, alanine, and threonine metabolism
Organism: Muricauda antarctica CGMCC 1 12174
3 reactions and 2 genes.
The model file names no subsystems; reactions are grouped by the subsystem or pathway that their identifiers have in BiGG, VMH, KEGG or MetaCyc, so a group may be only a fragment of its pathway.

reaction | equation | compartment | EC | gene rule | PMID
Glycine C acetyltransferase  irreversible | L-2-Amino-3-oxobutanoate + Coenzyme A -> Acetyl-CoA + Glycine | cytosol | 2.3.1.37 | WP_072876302.1 | -
L-allo-Threonine Aldolase | L-Allo-threonine -> Acetaldehyde + Glycine | cytosol | 4.1.2.5 | WP_072882751.1 | -
Threonine aldolase | L-Threonine -> Acetaldehyde + Glycine | cytosol | 4.1.2.5 | WP_072882751.1 | -

Genes: WP_072876302.1, WP_072882751.1